Pyrimidine metabolism in Acinetobacter proteolyticus
Subsystem of 1217713.3 (emmamglass/ProbioticsAndWomensHealth), a genome-scale metabolic model of Acinetobacter proteolyticus. It holds 70 reactions and 63 genes.
The model file names no subsystems; reactions are grouped by the subsystem or pathway that their identifiers have in BiGG, VMH, KEGG or MetaCyc, so a group may be only a fragment of its pathway.
Identifiers like nmk:CHR53_23625 are KEGG genes, often of other species, which seem to stand in for this genome's matching genes.

1. 5'-Nucleotidase (Dcmp) (rxn29952_c), EC 3.1.3.-, 3.1.3.5
   dCMP + H2O => Deoxycytidine + Phosphate  (cytosol)
   Genes: nmk:CHR53_23625 or ads:FPL17_01965 or barb:AOA66_0378 or hip:CGSHiEE_04680 or vma:VAB18032_03575 or pta:HPL003_15230 or glp:Glo7428_3943 or pta:HPL003_13655 or ads:FPL17_07390 or bana:BARAN1_0251 or ads:FPL17_17795

2. 2',3'-Cyclic UMP 3'-nucleotidohydrolase (rxn19341_c), EC 3.1.4.16
   2',3'-Cyclic UMP + H2O <=> 3'-UMP + H+  (cytosol)
   Genes: nmk:CHR53_23625 or glp:Glo7428_3943 or ova:OBV_40530

3. 3'-nucleotidase (3'-UMP) (rxn17767_c), EC 3.1.3.6
   H2O + 3'-UMP => Phosphate + Uridine  (cytosol)
   Genes: nmk:CHR53_23625 or glp:Glo7428_3943 or ova:OBV_40530

4. ITP:uridine 5'-phosphotransferase (rxn00715_c), EC 2.7.1.48
   ITP + Uridine <=> IDP + H+ + UMP  (cytosol)
   Genes: bsau:DWV08_08050

5. ITP:cytidine 5'-phosphotransferase (rxn00707_c), EC 2.7.1.48
   ITP + Cytidine <=> CMP + H+ + IDP  (cytosol)
   Genes: bsau:DWV08_08050

6. Rxnqt-4150 (rxn31059_c), EC 3.1.3.5
   UMP + H2O => Uridine + Phosphate  (cytosol)
   Genes: nmk:CHR53_23625 or ads:FPL17_01965 or barb:AOA66_0378 or hip:CGSHiEE_04680 or vma:VAB18032_03575 or pta:HPL003_15230 or glp:Glo7428_3943 or pta:HPL003_13655 or ads:FPL17_07390 or bana:BARAN1_0251 or ads:FPL17_17795

7. dUTP:uridine 5'-phosphotransferase (rxn01679_c), EC 2.7.1.48
   dUTP + Uridine <=> H+ + UMP + dUDP  (cytosol)
   Genes: bsau:DWV08_08050

8. Ump Kinase (rxn32095_c), EC 2.7.4.14, 2.7.4.22, 2.7.4.4
   ATP + H+ + UMP <=> ADP + UDP  (cytosol)
   Genes: ads:FPL17_06085 or ads:FPL17_04280

9. dGTP:uridine 5'-phosphotransferase (rxn01370_c), EC 2.7.1.48
   dGTP + Uridine <=> H+ + UMP + dGDP  (cytosol)
   Genes: bsau:DWV08_08050

10. GTP:uridine 5'-phosphotransferase (rxn38833_c), EC 2.7.1.48
   GTP + Uridine <=> GDP + H+ + UMP  (cytosol)
   Genes: bsau:DWV08_08050

11. UTP:uridine 5'-phosphotransferase (rxn00712_c), EC 2.7.1.48
   UTP + Uridine <=> UDP + H+ + UMP  (cytosol)
   Genes: bsau:DWV08_08050

12. dCTP:uridine 5'-phosphotransferase (rxn01674_c), EC 2.7.1.48
   Uridine + dCTP <=> H+ + UMP + dCDP  (cytosol)
   Genes: bsau:DWV08_08050

13. dTTP:uridine 5'-phosphotransferase (rxn01516_c), EC 2.7.1.48
   Uridine + TTP <=> H+ + UMP + dTDP  (cytosol)
   Genes: bsau:DWV08_08050

14. ATP:uridine 5'-phosphotransferase (rxn38831_c), EC 2.7.1.48
   ATP + Uridine <=> ADP + H+ + UMP  (cytosol)
   Genes: bsau:DWV08_08050

15. dATP:uridine 5'-phosphotransferase (rxn01129_c), EC 2.7.1.48
   dATP + Uridine <=> H+ + UMP + dADP  (cytosol)
   Genes: bsau:DWV08_08050

16. dATP:cytidine 5'-phosphotransferase (rxn01128_c), EC 2.7.1.48
   dATP + Cytidine <=> CMP + H+ + dADP  (cytosol)
   Genes: bsau:DWV08_08050

17. dTTP:cytidine 5'-phosphotransferase (rxn01515_c), EC 2.7.1.48
   TTP + Cytidine <=> dTDP + CMP + H+  (cytosol)
   Genes: bsau:DWV08_08050

18. Dtdp Phosphotransferase (rxn32898_c), EC 2.7.4.6
   ATP + dTDP <=> ADP + TTP  (cytosol)
   Genes: ads:FPL17_17230

19. Thymidylate Kinase (rxn33672_c), EC 2.7.4.12, 2.7.4.13, 2.7.4.9
   ATP + H+ + dTMP <=> ADP + dTDP  (cytosol)
   Genes: apre:CNX65_01510 or ads:FPL17_08145

20. 2'-Deoxycytidine diphosphate:oxidized-thioredoxin 2'-oxidoreductase (rxn30430_c), EC 1.17.4.1
   CDP + trdrd <=> dCDP + H2O + trdox  (cytosol)
   Genes: ads:FPL17_10695 or mkr:MKOR_38700 or ads:FPL17_10685

21. dCTP:cytidine 5'-phosphotransferase (rxn01705_c), EC 2.7.1.48
   dCTP + Cytidine <=> CMP + H+ + dCDP  (cytosol)
   Genes: bsau:DWV08_08050

22. Dcdp Phosphotransferase (rxn32308_c), EC 2.7.4.6
   ATP + dCDP <=> ADP + dCTP  (cytosol)
   Genes: ads:FPL17_17230

23. Dctp Deaminase (rxn32567_c), EC 3.5.4.13
   H2O + H+ + dCTP <=> NH3 + dUTP  (cytosol)
   Genes: ano:RR32_14270

24. dUTP:cytidine 5'-phosphotransferase (rxn01706_c), EC 2.7.1.48
   dUTP + Cytidine <=> CMP + H+ + dUDP  (cytosol)
   Genes: bsau:DWV08_08050

25. 2'-Deoxyuridine 5'-diphosphate:oxidized-thioredoxin (rxn30431_c), EC 1.17.4.1
   UDP + trdrd <=> dUDP + trdox + H2O  (cytosol)
   Genes: ads:FPL17_10695 or mkr:MKOR_38700 or ads:FPL17_10685

26. Dudp Phosphotransferase (rxn33340_c), EC 2.7.4.6
   ATP + dUDP <=> ADP + dUTP  (cytosol)
   Genes: ads:FPL17_17230

27. Dutp Pyrophosphatase (rxn32257_c), EC 3.6.1.19, 3.6.1.23
   H2O + dUTP => PPi + 2 H+ + dUMP  (cytosol)
   Genes: ads:FPL17_16825 or ajn:BVL33_06260 or cst:CLOST_0588 or pbq:C3V37_07720

28. 5'-Nucleotidase (Dump) (rxn29956_c), EC 3.1.3.5
   dUMP + H2O => Deoxyuridine + Phosphate  (cytosol)
   Genes: nmk:CHR53_23625 or ads:FPL17_01965 or barb:AOA66_0378 or hip:CGSHiEE_04680 or vma:VAB18032_03575 or pta:HPL003_15230 or glp:Glo7428_3943 or pta:HPL003_13655 or ads:FPL17_07390 or bana:BARAN1_0251 or ads:FPL17_17795

29. ATP:dUMP phosphotransferase (rxn30447_c), EC 2.7.4.4, 2.7.4.9
   ATP + H+ + dUMP <=> ADP + dUDP  (cytosol)
   Genes: apre:CNX65_01510 or ads:FPL17_08145

30. 5,10-Methylenetetrahydrofolate:dUMP C-methyltransferase (rxn32556_c), EC 2.1.1.45
   5-10-Methylenetetrahydrofolate + dUMP => dTMP + Dihydrofolate  (cytosol)
   Genes: ads:FPL17_11850

31. 5'-nucleotidase (dTMP) (rxn29955_c), EC 3.1.3.35, 3.1.3.5
   dTMP + H2O => Thymidine + Phosphate  (cytosol)
   Genes: nmk:CHR53_23625 or ads:FPL17_01965 or barb:AOA66_0378 or hip:CGSHiEE_04680 or vma:VAB18032_03575 or pta:HPL003_15230 or glp:Glo7428_3943 or pta:HPL003_13655 or ads:FPL17_07390 or bana:BARAN1_0251 or ads:FPL17_17795

32. Thymidine:Phosphate Deoxy-Alpha-D-Ribosyltransferase (rxn01146_c), EC 2.4.2.2, 2.4.2.4
   Phosphate + Thymidine <=> deoxyribose-1-phosphate + Thymine  (cytosol)
   Genes: ajn:BVL33_15810

33. Thioredoxin Reductase (Nadph) (rxn32758_c), EC 1.6.4.5, 1.8.1.9
   NADPH + H+ + trdox <=> NADP + trdrd  (cytosol)
   Genes: ahl:AHTJS_13415 or mche:BB28_13670 or acti:UA75_19430 or haly:HYG82_07210 or goq:ACH46_10195 or tnr:Thena_0898 or gav:C5O27_01365 or ads:FPL17_09880

34. Cytidylate Kinase (rxn28376_c), EC 2.7.4.14, 2.7.4.25
   ATP + H+ + dCMP <=> ADP + dCDP  (cytosol)
   Genes: ads:FPL17_04280

35. dGTP:cytidine 5'-phosphotransferase (rxn01510_c), EC 2.7.1.48
   dGTP + Cytidine <=> CMP + H+ + dGDP  (cytosol)
   Genes: bsau:DWV08_08050

36. Uridine:Phosphate Alpha-D-Ribosyltransferase (rxn01366_c), EC 2.4.2.2, 2.4.2.3
   Phosphate + Uridine <=> Uracil + Ribose 1-phosphate  (cytosol)
   Genes: ajn:BVL33_15810

37. UMP diphosphorylase (rxn29942_c), EC 2.4.2.9
   Uracil + PRPP => PPi + H+ + UMP  (cytosol)
   Genes: ads:FPL17_10585

38. Uracil,Fmnh2:Oxygen Oxidoreductase (Uracil Hydroxylating, Ring-Opening) (rxn16776_c), EC 1.14.99.46
   O2 + Uracil + FMNH2 => (2Z)-3-(carbamoylamino)prop-2-eneperoxoic acid + FMN  (cytosol)
   Genes: aal:EP13_18370 or ads:FPL17_10720

39. (Z)-3-ureidoacrylate-peracid amidohydrolase (rxn16794_c), EC 3.5.1.-, 3.5.1.110
   H2O + (2Z)-3-(carbamoylamino)prop-2-eneperoxoic acid <=> (2Z)-3-aminoprop-2-eneperoxoic acid + H+ + Carbamate  (cytosol)
   Genes: paen:P40081_05410 or salc:C2138_13015

40. Cytidine:orthophosphate alpha-D-ribosyltransferase (rxn01648_c), EC 2.4.2.2
   Cytosine + Ribose 1-phosphate => Phosphate + Cytidine  (cytosol)
   Genes: ajn:BVL33_15810

41. UTP:cytidine 5'-phosphotransferase (rxn00368_c), EC 2.7.1.48
   UTP + Cytidine <=> UDP + CMP + H+  (cytosol)
   Genes: bsau:DWV08_08050

42. ATP:cytidine 5'-phosphotransferase (rxn00365_c), EC 2.7.1.-, 2.7.1.213, 2.7.1.48
   ATP + Cytidine <=> ADP + CMP + H+  (cytosol)
   Genes: bsau:DWV08_08050

43. GTP:cytidine 5'-phosphotransferase (rxn00369_c), EC 2.7.1.-, 2.7.1.48
   GTP + Cytidine <=> GDP + CMP + H+  (cytosol)
   Genes: bsau:DWV08_08050

44. Cytidine-5'-Monophosphate Phosphohydrolase (rxn32982_c), EC 3.1.3.5, 3.1.3.91
   CMP + H2O => Cytidine + Phosphate  (cytosol)
   Genes: nmk:CHR53_23625 or ads:FPL17_01965 or barb:AOA66_0378 or hip:CGSHiEE_04680 or vma:VAB18032_03575 or pta:HPL003_15230 or glp:Glo7428_3943 or pta:HPL003_13655 or ads:FPL17_07390 or bana:BARAN1_0251 or ads:FPL17_17795

45. 2',3'-Cyclic CMP 3'-nucleotidohydrolase (rxn19340_c), EC 3.1.4.16
   2',3'-Cyclic CMP + H2O <=> 3'-CMP + H+  (cytosol)
   Genes: nmk:CHR53_23625 or glp:Glo7428_3943 or ova:OBV_40530

46. 3'-nucleotidase (3'-cMP) (rxn17766_c), EC 3.1.3.6
   H2O + 3'-CMP => Phosphate + Cytidine  (cytosol)
   Genes: nmk:CHR53_23625 or glp:Glo7428_3943 or ova:OBV_40530

47. Dihydropyrimidinase (rxn31924_c), EC 3.5.2.2
   Hydrouracil + H2O <=> 3-Ureidopropanoate + H+  (cytosol)
   Genes: cbol:CGC65_20565

48. Beta-ureidopropionase (rxn33392_c), EC 3.5.1.6
   H2O + 2 H+ + 3-Ureidopropanoate => beta-Alanine + CO2 + NH3  (cytosol)
   Genes: aber:BSR55_14325

49. 5,6-Dihydrothymine amidohydrolase (rxn02190_c), EC 3.5.2.2
   Dihydrothymine + H2O <=> 3-Ureidoisobutyrate + H+  (cytosol)
   Genes: cbol:CGC65_20565

50. 3-Ureidoisobutyrate amidohydrolase (rxn15490_c), EC 3.5.1.6
   H2O + 2 H+ + 3-Ureidoisobutyrate => L-3-Amino-isobutyrate + CO2 + NH3  (cytosol)
   Genes: aber:BSR55_14325

51. CARBPSYN-RXN (rxn38060_c), EC 6.3.5.5
   H2O + 2 ATP + L-Glutamine + H2CO3 => 2 ADP + Phosphate + L-Glutamate + 2 H+ + Carbamoylphosphate  (cytosol)
   Genes: stri:C7M71_001410 or haxi:HAALTHF_04080n or ads:FPL17_00065 or ads:FPL17_00060

52. ASPCARBTRANS-RXN (rxn35448_c), EC 2.1.3.2
   L-Aspartate + Carbamoylphosphate => Phosphate + H+ + N-Carbamoyl-L-aspartate  (cytosol)
   Genes: ads:FPL17_03185

53. Dihydroorotase (rxn35449_c), EC 3.5.2.3
   N-Carbamoyl-L-aspartate + H+ <=> S-Dihydroorotate + H2O  (cytosol)
   Genes: ajn:BVL33_12555 or ahl:AHTJS_06130 or ads:FPL17_03190

54. (S)-dihydroorotate:quinone oxidoreductase (rxn31423_c), EC 1.3.5.2
   S-Dihydroorotate + Chinone <=> Orotate + Quinol  (cytosol)
   Genes: ads:FPL17_07240

55. OPRT (rxn38243_c), EC 2.4.2.10
   Orotidylic acid + PPi + H+ <=> PRPP + Orotate  (cytosol)
   Genes: ads:FPL17_15035 or rbc:BN938_2572

56. (S)-Dihydroorotate:Nad+ Oxidoreductase (rxn01361_c), EC 1.3.1.14, 1.3.3.2
   NAD + S-Dihydroorotate <=> NADH + H+ + Orotate  (cytosol)
   Genes: abi:Aboo_0832

57. Udpglucose Pyrophosphohydrolase (rxn29978_c), EC 3.6.1.45, 3.6.1.8, 3.6.1.9
   H2O + UDP-glucose => 2 H+ + Glucose-1-phosphate + UMP  (cytosol)
   Genes: psyc:DABAL43B_0132 or hco:LOKO_01610

58. ATP:UDP phosphotransferase (rxn33550_c), EC 2.7.4.6
   ATP + UDP <=> ADP + UTP  (cytosol)
   Genes: ads:FPL17_17230

59. CTP synthase (rxn33242_c), EC 6.3.4.2
   H2O + ATP + L-Glutamine + UTP => ADP + Phosphate + L-Glutamate + CTP + 2 H+  (cytosol)
   Genes: hhm:BN341_18130 or ads:FPL17_04655

60. Ctp Diphosphohydrolase (Diphosphate-Forming) (rxn00367_c), EC 3.6.1.-, 3.6.1.65, 3.6.1.8
   CTP + H2O => PPi + CMP + 2 H+  (cytosol)
   Genes: psyc:DABAL43B_0132 or hco:LOKO_01610

61. ATP:CDP phosphotransferase (rxn32981_c), EC 2.7.4.6
   ATP + CDP <=> ADP + CTP  (cytosol)
   Genes: ads:FPL17_17230

62. CTP aminohydrolase (rxn00407_c), EC 3.5.4.13
   H2O + CTP + H+ <=> NH3 + UTP  (cytosol)
   Genes: ano:RR32_14270

63. Utp:Ammonia Ligase (Adp-Forming) (rxn32058_c), EC 6.3.4.2
   ATP + NH3 + UTP => ADP + Phosphate + CTP + 2 H+  (cytosol)
   Genes: hhm:BN341_18130 or ads:FPL17_04655

64. Uridine triphosphate pyrophosphohydrolase (rxn00463_c), EC 3.6.1.19, 3.6.1.8
   H2O + UTP => PPi + 2 H+ + UMP  (cytosol)
   Genes: psyc:DABAL43B_0132 or hco:LOKO_01610

65. Atp:2'-Deoxy-5-Hydroxymethylcytidine-5'-Diphosphate Phosphotransferase (rxn00107_c), EC 2.7.4.6
   2'-Deoxy-5-hydroxymethylcytidine-5'-diphosphate + ATP <=> 2'-Deoxy-5-hydroxymethylcytidine-5'-triphosphate + ADP  (cytosol)
   Genes: ads:FPL17_17230

66. P1,P4-Bis(5'-Uridyl)-Tetraphosphate Uridylohydrolase (rxn00714_c), EC 3.6.1.17
   UppppU + H2O => UTP + H+ + UMP  (cytosol)
   Genes: nct:NMSP_0328

67. Ureidoacrylate Amidohydrolase (rxn16826_c), EC 3.5.1.110
   (2Z)-3-(carbamoylamino)prop-2-enoate + H2O => (2Z)-3-aminoprop-2-enoate + H+ + Carbamate  (cytosol)
   Genes: paen:P40081_05410 or salc:C2138_13015

68. 3-Hydroxypropionate:Nadp+ Oxidoreductase (rxn16149_c), EC 1.1.1.-, 1.1.1.298
   Hydracrylic acid + NADP <=> NADPH + H+ + 3-Oxopropanoate  (cytosol)
   Genes: alg:AQULUS_13690 or lib:E4T55_08220

69. Cytidylate Kinase (rxn27766_c), EC 2.7.4.14, 2.7.4.25
   ATP + CMP + H+ <=> ADP + CDP  (cytosol)
   Genes: ads:FPL17_04280

70. ODCase (rxn38244_c), EC 4.1.1.23
   H+ + Orotidylic acid => CO2 + UMP  (cytosol)
   Genes: ads:FPL17_04315

Genes: nmk:CHR53_23625, ads:FPL17_01965, barb:AOA66_0378, hip:CGSHiEE_04680, vma:VAB18032_03575, pta:HPL003_15230, glp:Glo7428_3943, pta:HPL003_13655, ads:FPL17_07390, bana:BARAN1_0251, ads:FPL17_17795, ova:OBV_40530, cbol:CGC65_20565, ads:FPL17_10695, mkr:MKOR_38700, ads:FPL17_10685, ahl:AHTJS_13415, mche:BB28_13670, acti:UA75_19430, haly:HYG82_07210, goq:ACH46_10195, tnr:Thena_0898, gav:C5O27_01365, ads:FPL17_09880, ads:FPL17_06085, ads:FPL17_04280, stri:C7M71_001410, haxi:HAALTHF_04080n, ads:FPL17_00065, ads:FPL17_00060, ads:FPL17_10585, ajn:BVL33_12555, ahl:AHTJS_06130, ads:FPL17_03190, aber:BSR55_14325, bsau:DWV08_08050, hhm:BN341_18130, ads:FPL17_04655, ajn:BVL33_15810, ads:FPL17_07240, ads:FPL17_16825, ajn:BVL33_06260, cst:CLOST_0588, pbq:C3V37_07720, psyc:DABAL43B_0132, hco:LOKO_01610, ads:FPL17_15035, rbc:BN938_2572, ads:FPL17_17230, nct:NMSP_0328, aal:EP13_18370, ads:FPL17_10720, apre:CNX65_01510, ads:FPL17_08145, abi:Aboo_0832, paen:P40081_05410, salc:C2138_13015, alg:AQULUS_13690, lib:E4T55_08220, ads:FPL17_11850, ads:FPL17_03185, ano:RR32_14270, ads:FPL17_04315